11 > 5 > 2 > 7 > 3
Solanum tuberosum, MapMan bin assignment (Mercator4 v7, UniTato)

Identifier: 11.5.2.7.3
Parent bin: Chromatin organisation > epigenetic state regulation > RNA-independent DNA methylation > BAH-PHD-CPL chromatin silencing regulator complex

Genes assigned to this bin (2):
- Soltu.DM.02G017950
- Soltu.DM.09G000450
